Citrate cycle (TCA cycle) in Kluyveromyces lactis
Subsystem of ecModel_batch (Yeast-Species-GEMs, ec_Kluyveromyces_lactis_GEM), a genome-scale metabolic model of Kluyveromyces lactis. It holds 52 reactions and 33 genes.

- isocitrate + NADP(+) => 2-oxoglutarate + CO2 + NADPH in the peroxisome. isocitrate dehydrogenase (NADP+), peroxisomal (EC 1.1.1.42), encoded by IDP3.
- L-glycine [mitochondrion] + NAD [mitochondrion] + THF [mitochondrion] + 3.0899e-07 prot_Q6CR09 [cytoplasm] + 3.0899e-07 prot_Q6CR80 [cytoplasm] + 3.0899e-07 prot_Q6CW56 [cytoplasm] + 3.0899e-07 prot_Q6CY31 [cytoplasm] => 5,10-methylenetetrahydrofolate [mitochondrion] + ammonium [mitochondrion] + CO2 [mitochondrion] + NADH [mitochondrion]. glycine cleavage system (No1), encoded by GCV3 and GCV1 and LPD1 and GCV2.
- ATP + bicarbonate + pyruvate + 4.6296e-06 prot_Q6CUD3 => ADP + H+ + oxaloacetate + phosphate in the cytoplasm. pyruvate carboxylase (No1), encoded by KLLA0_C05764g.
- H+ + NADH + oxaloacetate => (S)-malate + NAD in the cytoplasm. malate dehydrogenase, cytoplasmic (reversible) (EC 1.1.1.37), encoded by MDH2.
- (S)-malate + NAD => H+ + NADH + oxaloacetate in the cytoplasm. malate dehydrogenase, cytoplasmic (EC 1.1.1.37), encoded by MDH2.
- ATP + oxaloacetate + 7.3099e-06 prot_O43112 => ADP + CO2 + phosphoenolpyruvate in the cytoplasm. phosphoenolpyruvate carboxykinase (No1), encoded by PCK1.
- (S)-malate => fumarate + H2O in the cytoplasm. fumarase, cytoplasmic (reversible) (EC 4.2.1.2), encoded by FUM1.
- fumarate + H2O => (S)-malate in the cytoplasm. fumarase, cytoplasmic (EC 4.2.1.2), encoded by FUM1.
- CoA [mitochondrion] + NAD [mitochondrion] + pyruvate [mitochondrion] + 3.9739e-06 prot_Q6CR80 [cytoplasm] + 3.9739e-06 prot_O13366 [cytoplasm] + 3.9739e-06 prot_Q6CKM3 [cytoplasm] + 3.9739e-06 prot_Q6CL95 [cytoplasm] + 3.9739e-06 prot_Q6CNU8 [cytoplasm] => acetyl-CoA [mitochondrion] + CO2 [mitochondrion] + NADH [mitochondrion]. pyruvate dehydrogenase (No1), encoded by PDB1 and PDA1 and LPD1 and PDX1 and LAT1.
- acetyl-CoA + H2O + oxaloacetate => citrate + CoA + H+ in the mitochondrion. citrate synthase (EC 2.3.3.1), encoded by CIT1 or CIT3.
- citrate => cis-aconitate + H2O in the mitochondrion. citrate to cis-aconitate(3-) (EC 4.2.1.3), encoded by ACO1.
- cis-aconitate + H2O => isocitrate in the mitochondrion. cis-aconitate(3-) to isocitrate (EC 4.2.1.3), encoded by ACO1.
- isocitrate => cis-aconitate + H2O in the mitochondrion. cis-aconitate(3-) to isocitrate (reversible) (EC 4.2.1.3), encoded by ACO1.
- cis-aconitate + H2O => citrate in the mitochondrion. citrate to cis-aconitate(3-) (reversible) (EC 4.2.1.3), encoded by ACO1.
- isocitrate [mitochondrion] + NAD [mitochondrion] + 9.2593e-06 prot_O94229 [cytoplasm] + 9.2593e-06 prot_O94230 [cytoplasm] => 2-oxoglutarate [mitochondrion] + CO2 [mitochondrion] + NADH [mitochondrion]. isocitrate dehydrogenase (NAD+) (No1), encoded by IDH1 and IDH2.
- 2-oxoglutarate [mitochondrion] + H+ [mitochondrion] + lipoamide [mitochondrion] + 4.2801e-07 prot_Q6CR80 [cytoplasm] + 4.2801e-07 prot_Q6CLA7 [cytoplasm] + 4.2801e-07 prot_Q6CQK0 [cytoplasm] => CO2 [mitochondrion] + S(8)-succinyldihydrolipoamide [mitochondrion]. oxoglutarate dehydrogenase (lipoamide) (No1), encoded by KGD2 and LPD1 and KGD1.
- CoA [mitochondrion] + S(8)-succinyldihydrolipoamide [mitochondrion] + 3.0899e-07 prot_Q6CR80 [cytoplasm] + 3.0899e-07 prot_Q6CLA7 [cytoplasm] + 3.0899e-07 prot_Q6CQK0 [cytoplasm] => dihydrolipoamide [mitochondrion] + succinyl-CoA [mitochondrion]. oxoglutarate dehydrogenase (dihydrolipoamide S-succinyltransferase) (No1), encoded by KGD2 and LPD1 and KGD1.
- dihydrolipoamide + NAD => pmet_r_0505 in the mitochondrion. glycine-cleavage complex (lipoamide) (arm), encoded by (GCV3 and GCV1 and LPD1 and GCV2) or (KGD2 and LPD1 and KGD1).
- 3.0899e-07 prot_Q6CR09 [cytoplasm] + 3.0899e-07 prot_Q6CR80 [cytoplasm] + 3.0899e-07 prot_Q6CW56 [cytoplasm] + 3.0899e-07 prot_Q6CY31 [cytoplasm] + pmet_r_0505 [mitochondrion] => H+ [mitochondrion] + lipoamide [mitochondrion] + NADH [mitochondrion]. glycine-cleavage complex (lipoamide) (No1), encoded by GCV3 and GCV1 and LPD1 and GCV2.
- H+ [mitochondrion] + L-glycine [mitochondrion] + lipoamide [mitochondrion] + 4.2801e-07 prot_Q6CR09 [cytoplasm] + 4.2801e-07 prot_Q6CR80 [cytoplasm] + 4.2801e-07 prot_Q6CW56 [cytoplasm] + 4.2801e-07 prot_Q6CY31 [cytoplasm] => CO2 [mitochondrion] + S(8)-aminomethyldihydrolipoamide [mitochondrion]. glycine-cleavage complex (lipoamide) (No1), encoded by GCV3 and GCV1 and LPD1 and GCV2.
- S(8)-aminomethyldihydrolipoamide [mitochondrion] + THF [mitochondrion] + 3.0899e-07 prot_Q6CR09 [cytoplasm] + 3.0899e-07 prot_Q6CR80 [cytoplasm] + 3.0899e-07 prot_Q6CW56 [cytoplasm] + 3.0899e-07 prot_Q6CY31 [cytoplasm] => 5,10-methylenetetrahydrofolate [mitochondrion] + ammonium [mitochondrion] + dihydrolipoamide [mitochondrion]. glycine-cleavage system (lipoamide) (No1), encoded by GCV3 and GCV1 and LPD1 and GCV2.
- 3.0899e-07 prot_Q6CR80 [cytoplasm] + pmet_r_0505 [mitochondrion] + 3.0899e-07 prot_Q6CLA7 [cytoplasm] + 3.0899e-07 prot_Q6CQK0 [cytoplasm] => H+ [mitochondrion] + lipoamide [mitochondrion] + NADH [mitochondrion]. glycine-cleavage complex (lipoamide) (No2), encoded by KGD2 and LPD1 and KGD1.
- ADP [mitochondrion] + phosphate [mitochondrion] + succinyl-CoA [mitochondrion] + 1.382e-06 prot_Q6CPP8 [cytoplasm] + 1.382e-06 prot_Q6CXU7 [cytoplasm] => ATP [mitochondrion] + CoA [mitochondrion] + succinate [mitochondrion]. succinate-CoA ligase (ADP-forming) (No1), encoded by LSC2 and LSC1.
- succinate + ubiquinone-6 => pmet_r_1021 in the mitochondrion. succinate dehydrogenase (ubiquinone-6) (arm), encoded by (KLLA0_D18117g and YJL045W and SDH3 and SDH2) or (KLLA0_D18117g and SDH3 and SDH1 and SDH2) or (SHH4 and YJL045W and SDH3 and SDH2).
- pmet_r_1021 [mitochondrion] + 1.6633e-06 prot_Q6CNJ3 [cytoplasm] + 1.6633e-06 prot_Q6CQ12 [cytoplasm] + 1.6633e-06 prot_Q6CQC7 [cytoplasm] => fumarate [mitochondrion] + ubiquinol-6 [mitochondrion]. succinate dehydrogenase (ubiquinone-6) (No1), encoded by KLLA0_D18117g and SDH3 and SDH2.
- fumarate + H2O => (S)-malate in the mitochondrion. fumarase (EC 4.2.1.2), encoded by FUM1.
- (S)-malate => fumarate + H2O in the mitochondrion. fumarase (reversible) (EC 4.2.1.2), encoded by FUM1.
- fumarate + ubiquinol-6 => pmet_r_1021_REV in the mitochondrion. succinate dehydrogenase (ubiquinone-6) (reversible) (arm), encoded by (KLLA0_D18117g and YJL045W and SDH3 and SDH2) or (KLLA0_D18117g and SDH3 and SDH1 and SDH2) or (SHH4 and YJL045W and SDH3 and SDH2).
- 3.4897e-06 prot_Q6CNJ3 [cytoplasm] + 3.4897e-06 prot_Q6CQ12 [cytoplasm] + 3.4897e-06 prot_Q6CQC7 [cytoplasm] + pmet_r_1021_REV [mitochondrion] => succinate [mitochondrion] + ubiquinone-6 [mitochondrion]. succinate dehydrogenase (ubiquinone-6) (reversible) (No1), encoded by KLLA0_D18117g and SDH3 and SDH2.
- 3.4897e-06 prot_Q6CNJ3 [cytoplasm] + 3.4897e-06 prot_Q6CQ12 [cytoplasm] + 3.4897e-06 prot_Q6CQC7 [cytoplasm] + 3.4897e-06 prot_F2Z614 [cytoplasm] + pmet_r_1021_REV [mitochondrion] => succinate [mitochondrion] + ubiquinone-6 [mitochondrion]. succinate dehydrogenase (ubiquinone-6) (reversible) (No2), encoded by KLLA0_D18117g and SDH3 and SDH1 and SDH2.
- 3.4897e-06 prot_Q6CNJ3 [cytoplasm] + 3.4897e-06 prot_Q6CQ12 [cytoplasm] + pmet_r_1021_REV [mitochondrion] => succinate [mitochondrion] + ubiquinone-6 [mitochondrion]. succinate dehydrogenase (ubiquinone-6) (reversible) (No3), encoded by SDH3 and SDH2.
- (S)-malate [mitochondrion] + NAD [mitochondrion] + 1.5432e-05 prot_Q6CIK3 [cytoplasm] => H+ [mitochondrion] + NADH [mitochondrion] + oxaloacetate [mitochondrion]. malate dehydrogenase (No1), encoded by MDH1.
- H2O + oxaloacetate + propionyl-CoA => 2-methylcitrate + CoA + H+ in the mitochondrion. 2-methylcitrate synthase (EC 2.3.3.1), encoded by CIT3.
- H+ [mitochondrion] + NADH [mitochondrion] + oxaloacetate [mitochondrion] + 3.2413e-08 prot_Q6CIK3 [cytoplasm] => (S)-malate [mitochondrion] + NAD [mitochondrion]. malate dehydrogenase (reversible) (No1), encoded by MDH1.
- pmet_r_1021 [mitochondrion] + 1.6633e-06 prot_Q6CNJ3 [cytoplasm] + 1.6633e-06 prot_Q6CQ12 [cytoplasm] + 1.6633e-06 prot_Q6CQC7 [cytoplasm] + 1.6633e-06 prot_F2Z614 [cytoplasm] => fumarate [mitochondrion] + ubiquinol-6 [mitochondrion]. succinate dehydrogenase (ubiquinone-6) (No2), encoded by KLLA0_D18117g and SDH3 and SDH1 and SDH2.
- pmet_r_1021 [mitochondrion] + 1.6633e-06 prot_Q6CNJ3 [cytoplasm] + 1.6633e-06 prot_Q6CQ12 [cytoplasm] => fumarate [mitochondrion] + ubiquinol-6 [mitochondrion]. succinate dehydrogenase (ubiquinone-6) (No3), encoded by SDH3 and SDH2.
- isocitrate [mitochondrion] + NADP(+) [mitochondrion] + 4.7646e-06 prot_Q6CKA1 [cytoplasm] => 2-oxoglutarate [mitochondrion] + CO2 [mitochondrion] + NADPH [mitochondrion]. isocitrate dehydrogenase (No1), encoded by IDP1.
- 5,10-methenyl-THF [mitochondrion] + H2O [mitochondrion] + 3.0899e-07 prot_Q6CR09 [cytoplasm] + 3.0899e-07 prot_Q6CR80 [cytoplasm] + 3.0899e-07 prot_Q6CW56 [cytoplasm] + 3.0899e-07 prot_Q6CY31 [cytoplasm] => 5-formyltetrahydrofolic acid [mitochondrion] + H+ [mitochondrion]. tetrahydrofolate aminomethyltransferase (No1), encoded by GCV3 and GCV1 and LPD1 and GCV2.
- acetyl-CoA + H2O + oxaloacetate => citrate + CoA + H+ in the peroxisome. citrate synthase, peroxisomal (EC 2.3.3.16), encoded by CIT2.
- citrate => cis-aconitate + H2O in the cytoplasm. citrate to cis-aconitate(3-), cytoplasmic (EC 4.2.1.3), encoded by ACO1.
- cis-aconitate + H2O => isocitrate in the cytoplasm. cis-aconitate(3-) to isocitrate (EC 4.2.1.3), encoded by ACO1.
- isocitrate + NADP(+) => 2-oxoglutarate + CO2 + NADPH in the cytoplasm. isocitrate dehydrogenase (NADP) (EC 1.1.1.42), encoded by IDP2.
- 2-oxoglutarate + CO2 + NADPH => isocitrate + NADP(+) in the cytoplasm. isocitrate dehydrogenase (NADP) (reversible) (EC 1.1.1.42), encoded by IDP2.
- isocitrate => cis-aconitate + H2O in the cytoplasm. cis-aconitate(3-) to isocitrate (reversible) (EC 4.2.1.3), encoded by ACO1.
- cis-aconitate + H2O => citrate in the cytoplasm. citrate to cis-aconitate(3-), cytoplasmic (reversible) (EC 4.2.1.3), encoded by ACO1.
- H+ [mitochondrion] + L-glycine [mitochondrion] + lipoylprotein [mitochondrion] + 3.0899e-07 prot_Q6CR09 [cytoplasm] + 3.0899e-07 prot_Q6CR80 [cytoplasm] + 3.0899e-07 prot_Q6CW56 [cytoplasm] + 3.0899e-07 prot_Q6CY31 [cytoplasm] => CO2 [mitochondrion] + S(8)-aminomethyldihydrolipoylprotein [mitochondrion]. glycine-cleavage complex (lipoylprotein) (No1), encoded by GCV3 and GCV1 and LPD1 and GCV2.
- S(8)-aminomethyldihydrolipoylprotein [mitochondrion] + THF [mitochondrion] + 3.0899e-07 prot_Q6CR09 [cytoplasm] + 3.0899e-07 prot_Q6CR80 [cytoplasm] + 3.0899e-07 prot_Q6CW56 [cytoplasm] + 3.0899e-07 prot_Q6CY31 [cytoplasm] => 5,10-methylenetetrahydrofolate [mitochondrion] + ammonium [mitochondrion] + dihydrolipoylprotein [mitochondrion]. glycine-cleavage complex (lipoylprotein) (No1), encoded by GCV3 and GCV1 and LPD1 and GCV2.
- dihydrolipoylprotein [mitochondrion] + NAD [mitochondrion] + 3.0899e-07 prot_Q6CR09 [cytoplasm] + 3.0899e-07 prot_Q6CR80 [cytoplasm] + 3.0899e-07 prot_Q6CW56 [cytoplasm] + 3.0899e-07 prot_Q6CY31 [cytoplasm] => H+ [mitochondrion] + lipoylprotein [mitochondrion] + NADH [mitochondrion]. glycine-cleavage complex (lipoylprotein) (No1), encoded by GCV3 and GCV1 and LPD1 and GCV2.
- ATP [mitochondrion] + CoA [mitochondrion] + itaconate [mitochondrion] + 4.7241e-06 prot_Q6CPP8 [cytoplasm] + 4.7241e-06 prot_Q6CXU7 [cytoplasm] => ADP [mitochondrion] + itaconyl-CoA [mitochondrion] + phosphate [mitochondrion]. itaconate-CoA ligase (ADP-forming) (No1), encoded by LSC2 and LSC1.
- ADP [mitochondrion] + itaconyl-CoA [mitochondrion] + phosphate [mitochondrion] + 1.2626e-05 prot_Q6CPP8 [cytoplasm] + 1.2626e-05 prot_Q6CXU7 [cytoplasm] => ATP [mitochondrion] + CoA [mitochondrion] + itaconate [mitochondrion]. itaconate-CoA ligase (ADP-forming) (reversible) (No1), encoded by LSC2 and LSC1.
- (S)-malate [peroxisome] + NAD [peroxisome] + 1.5432e-05 prot_Q6CJP3 [cytoplasm] => H+ [peroxisome] + NADH [peroxisome] + oxaloacetate [peroxisome]. malate dehydrogenase, peroxisomal (No1), encoded by MDH3.
- H+ [peroxisome] + NADH [peroxisome] + oxaloacetate [peroxisome] + 3.2413e-08 prot_Q6CJP3 [cytoplasm] => (S)-malate [peroxisome] + NAD [peroxisome]. malate dehydrogenase, peroxisomal (reversible) (No1), encoded by MDH3.